Glycolysis in Rhodovastum atsumiense

Class: Carbohydrate degradation. Proteins placed by automatic annotation (unreviewed entries).

Sub-pathway: D-glyceraldehyde 3-phosphate and glycerone phosphate from D-glucose
Step 2 of 4: glucose-6-phosphate isomerase (EC 5.3.1.9). Genes: pgi (F1189_14310, A0A5M6IUF1)
  alpha-D-glucose 6-phosphate = beta-D-fructose 6-phosphate [RHEA:11816]
Step 3 of 4: diphosphate--fructose-6-phosphate 1-phosphotransferase (EC 2.7.1.90). Genes: pfp (F1189_26350, A0A5M6ING4), pfp (F1189_11595, A0A5M6IUW2)
  beta-D-fructose 6-phosphate + diphosphate = beta-D-fructose 1,6-bisphosphate + phosphate + H(+) [RHEA:13613]
Step 4 of 4: fructose-bisphosphate aldolase (EC 4.1.2.13). Genes: F1189_03270 (A0A5M6IZW5)
  beta-D-fructose 1,6-bisphosphate = D-glyceraldehyde 3-phosphate + dihydroxyacetone phosphate [RHEA:14729]

Sub-pathway: D-glyceraldehyde 3-phosphate from glycerone phosphate
Step 1 of 1: triose-phosphate isomerase (EC 5.3.1.1). Genes: tpiA (F1189_00680, A0A5M6J4W8)
  D-glyceraldehyde 3-phosphate = dihydroxyacetone phosphate [RHEA:18585]

Sub-pathway: pyruvate from D-glyceraldehyde 3-phosphate
Step 2 of 5: phosphoglycerate kinase (EC 2.7.2.3). Genes: pgk (F1189_16455, A0A5M6IRV0)
  (2R)-3-phosphoglycerate + ATP = (2R)-3-phospho-glyceroyl phosphate + ADP [RHEA:14801]
Step 3 of 5: phosphoglycerate mutase (2,3-diphosphoglycerate-dependent) (EC 5.4.2.11); phosphoglycerate mutase (2,3-diphosphoglycerate-independent) (EC 5.4.2.12). Genes: gpmI (F1189_30110, A0A5M6IIZ6), gpmA (F1189_05515, A0A5M6J1L0)
  (2R)-2-phosphoglycerate = (2R)-3-phosphoglycerate [RHEA:15901]
Step 4 of 5: phosphopyruvate hydratase (EC 4.2.1.11). Genes: eno (F1189_10280, A0A5M6IVE2), eno (F1189_00700, A0A5M6J362)
  (2R)-2-phosphoglycerate = phosphoenolpyruvate + H2O [RHEA:10164]
Step 5 of 5: pyruvate kinase (EC 2.7.1.40). Genes: pyk (F1189_20300, A0A5M6IQJ0), F1189_15975 (A0A5M6IS66), pyk (F1189_08885, A0A5M6IWF8), pyk (F1189_02130, A0A5M6J1M6)
  pyruvate + ATP = phosphoenolpyruvate + ADP + H(+) [RHEA:18157]
